One subsystem of EMBL GEMs Sphaerochaeta globosa str Buddy, a genome-scale metabolic model of Sphaerochaeta globosa str Buddy: 4 reactions and 3 genes.
The model file names no subsystems; reactions are grouped by the subsystem or pathway that their identifiers have in BiGG, VMH, KEGG or MetaCyc, so a group may be only a fragment of its pathway.

- Alpha-D-Galactose 1-phosphate + H+ + UTP ⇌ Diphosphate + UDPgalactose in the cytosol. Galactose 1 phosphate uridylyltransferase (EC 2.7.7.64), encoded by WP_013607379.1.
- H2O + Raffinose → D-Galactose + Sucrose in the cytosol. Raffinose galactohydrolase (EC 3.2.1.22), encoded by WP_013606271.1.
- H2O + Tryptophanyl-beta-D-glucuronide → D-Glucuronate + H+ + L-Tryptophan in the cytosol. Beta-glucuronidase (tryptophanyl), encoded by WP_013606184.1.
- L-Tryptophan + UDP-D-glucuronate ⇌ UDP + Tryptophanyl-beta-D-glucuronide in the cytosol. Glucuronosyltransferase (tryptophanyl), no gene assigned.

Subsystem: Galactose metabolism